Glycerophospholipid metabolism in Thermus amyloliquefaciens YIM 77409
Subsystem of EMBL GEMs Thermus amyloliquefaciens YIM 77409, a genome-scale metabolic model of Thermus amyloliquefaciens YIM 77409. It holds 91 reactions and 9 genes.
The model file names no subsystems; reactions are grouped by the subsystem or pathway that their identifiers have in BiGG, VMH, KEGG or MetaCyc, so a group may be only a fragment of its pathway.

reaction | equation | compartment | EC | gene rule | PMID
Acyl-(acyl carrier protein):phosphate acyltransferase (C12:0) | Dodecanoyl-ACP (n-C12:0ACP) + H+ + Phosphate => Acyl carrier protein + Dodecanoly-phosphate (n-C12:0) | cytosol | - | WP_038055619.1 | -
Acylphosphatase (C12:0) | Dodecanoly-phosphate (n-C12:0) + H2O => Dodecanoate (n-C12:0) + 2 H+ + Phosphate | cytosol | - | WP_038056271.1 | -
2-acyl-glycerophospho-ethanolamine acyltransferase (n-C12:0) | 2-Acyl-sn-glycero-3-phosphoethanolamine (n-C12:0) + ATP + Dodecanoate (n-C12:0) => AMP + Phosphatidylethanolamine (didodecanoyl, n-C12:0) + Diphosphate | cytosol | - | - | -
Acyl-(acyl carrier protein):phosphate acyltransferase (C14:0) | H+ + Myristoyl-ACP (n-C14:0ACP) + Phosphate => Acyl carrier protein + Tetradecanoyl-phosphate (n-C14:0) | cytosol | - | WP_038055619.1 | -
Acylphosphatase (C14:0) | H2O + Tetradecanoyl-phosphate (n-C14:0) => 2 H+ + Phosphate + Tetradecanoate (n-C14:0) | cytosol | - | WP_038056271.1 | -
2-acyl-glycerophospho-ethanolamine acyltransferase (n-C14:0) | 2-Acyl-sn-glycero-3-phosphoethanolamine (n-C14:0) + ATP + Tetradecanoate (n-C14:0) => AMP + Phosphatidylethanolamine (ditetradecanoyl, n-C14:0) + Diphosphate | cytosol | - | - | -
2-acyl-glycerophospho-glycerol acyltransferase (n-C14:0) | 2-Acyl-sn-glycero-3-phosphoglycerol (n-C14:0) + ATP + Tetradecanoate (n-C14:0) => AMP + Phosphatidylglycerol (ditetradecanoyl, n-C14:0) + Diphosphate | cytosol | - | - | -
Acyl-(acyl carrier protein):phosphate acyltransferase (C14:1) | H+ + Phosphate + Cis-tetradec-7-enoyl-[acyl-carrier protein] (n-C14:1) => Acyl carrier protein + Tetradecanoyl-phosphate (n-C14:1) | cytosol | - | WP_038055619.1 | -
Acylphosphatase (C14:1) | H2O + Tetradecanoyl-phosphate (n-C14:1) => 2 H+ + Phosphate + Tetradecenoate (n-C14:1) | cytosol | - | WP_038056271.1 | -
2-acyl-glycerophospho-ethanolamine acyltransferase (n-C14:1) | 2-Acyl-sn-glycero-3-phosphoethanolamine (n-C14:1) + ATP + Tetradecenoate (n-C14:1) => AMP + Phosphatidylethanolamine (ditetradec-7-enoyl, n-C14:1) + Diphosphate | cytosol | - | - | -
2-acyl-glycerophospho-glycerol acyltransferase (n-C14:1) | 2-Acyl-sn-glycero-3-phosphoglycerol (n-C14:1) + ATP + Tetradecenoate (n-C14:1) => AMP + Phosphatidylglycerol (ditetradec-7-enoyl, n-C14:1) + Diphosphate | cytosol | - | - | -
Acyl-(acyl carrier protein):phosphate acyltransferase (C16:0) | H+ + Palmitoyl-ACP (n-C16:0ACP) + Phosphate => Acyl carrier protein + Hexadecanoyl-phosphate (n-C16:0) | cytosol | - | WP_038055619.1 | -
Acyl-phosphate:glycerol-3-phosphate acyltransferase (C16:0) | Glycerol 3-phosphate + Hexadecanoyl-phosphate (n-C16:0) => 1-hexadecanoyl-sn-glycerol 3-phosphate + H+ + Phosphate | cytosol | - | WP_038056348.1 or WP_081914550.1 | -
1-hexadecanoyl-sn-glycerol 3-phosphate O-acyltransferase (n-C16:0) | 1-hexadecanoyl-sn-glycerol 3-phosphate + Palmitoyl-ACP (n-C16:0ACP) => Acyl carrier protein + 1,2-dihexadecanoyl-sn-glycerol 3-phosphate | cytosol | 2.3.1.51 | WP_038057967.1 | -
CDP-diacylglycerol synthetase (n-C16:0) | CTP + H+ + 1,2-dihexadecanoyl-sn-glycerol 3-phosphate => CDP-1,2-dihexadecanoylglycerol + Diphosphate | cytosol | 2.7.7.41 | WP_038057935.1 | -
Phosphatidylglycerol synthase (n-C16:0) | CDP-1,2-dihexadecanoylglycerol + Glycerol 3-phosphate => CMP + H+ + Phosphatidylglycerophosphate (dihexadecanoyl, n-C16:0) | cytosol | 2.7.8.5 | - | -
Phosphatidylglycerol phosphate phosphatase (n-C16:0) | H2O + Phosphatidylglycerophosphate (dihexadecanoyl, n-C16:0) => Phosphatidylglycerol (dihexadecanoyl, n-C16:0) + Phosphate | cytosol | 3.1.3.27 | - | -
Acylphosphatase (C16:0) | H2O + Hexadecanoyl-phosphate (n-C16:0) => 2 H+ + Hexadecanoate (n-C16:0) + Phosphate | cytosol | - | WP_038056271.1 | -
2-acyl-glycerophospho-ethanolamine acyltransferase (n-C16:0) | 2-Acyl-sn-glycero-3-phosphoethanolamine (n-C16:0) + ATP + Hexadecanoate (n-C16:0) => AMP + Phosphatidylethanolamine (dihexadecanoyl, n-C16:0) + Diphosphate | cytosol | 2.3.1.40 | - | -
Acyl-(acyl carrier protein):phosphate acyltransferase (C16:1) | H+ + Cis-hexadec-9-enoyl-[acyl-carrier protein] (n-C16:1) + Phosphate => Acyl carrier protein + Hexadecanoyl-phosphate (n-C16:1) | cytosol | - | WP_038055619.1 | -
Acyl-phosphate:glycerol-3-phosphate acyltransferase (C16:1) | Glycerol 3-phosphate + Hexadecanoyl-phosphate (n-C16:1) => 1-hexadec-9-enoyl-sn-glycerol 3-phosphate + H+ + Phosphate | cytosol | - | WP_038056348.1 or WP_081914550.1 | -
1-hexadec-7-enoyl-sn-glycerol 3-phosphate O-acyltransferase (n-C16:1) | 1-hexadec-9-enoyl-sn-glycerol 3-phosphate + Cis-hexadec-9-enoyl-[acyl-carrier protein] (n-C16:1) => Acyl carrier protein + 1,2-dihexadec-9-enoyl-sn-glycerol 3-phosphate | cytosol | 2.3.1.51 | WP_038057967.1 | -
CDP-diacylglycerol synthetase (n-C16:1) | CTP + H+ + 1,2-dihexadec-9-enoyl-sn-glycerol 3-phosphate => CDP-1,2-dihexadec-9-enoylglycerol + Diphosphate | cytosol | 2.7.7.41 | WP_038057935.1 | -
Phosphatidylglycerol synthase (n-C16:1) | CDP-1,2-dihexadec-9-enoylglycerol + Glycerol 3-phosphate => CMP + H+ + Phosphatidylglycerophosphate (dihexadec-9-enoyl, n-C16:1) | cytosol | 2.7.8.5 | - | -
Phosphatidylglycerol phosphate phosphatase (n-C16:1) | H2O + Phosphatidylglycerophosphate (dihexadec-9-enoyl, n-C16:1) => Phosphatidylglycerol (dihexadec-9-enoyl, n-C16:1) + Phosphate | cytosol | 3.1.3.27 | - | -
Acylphosphatase (C16:1) | H2O + Hexadecanoyl-phosphate (n-C16:1) => 2 H+ + Hexadecenoate (n-C16:1) + Phosphate | cytosol | - | WP_038056271.1 | -
2-acyl-glycerophospho-ethanolamine acyltransferase (n-C16:1) | 2-Acyl-sn-glycero-3-phosphoethanolamine (n-C16:1) + ATP + Hexadecenoate (n-C16:1) => AMP + Phosphatidylethanolamine (dihexadec-9enoyl, n-C16:1) + Diphosphate | cytosol | - | - | -
Acyl-(acyl carrier protein):phosphate acyltransferase (C18:0) | H+ + Octadecanoyl-ACP (n-C18:0ACP) + Phosphate => Acyl carrier protein + Octadecanoyl-phosphate (n-C18:0) | cytosol | - | WP_038055619.1 | -
Acyl-phosphate:glycerol-3-phosphate acyltransferase (C18:0) | Glycerol 3-phosphate + Octadecanoyl-phosphate (n-C18:0) => 1-octadecanoyl-sn-glycerol 3-phosphate + H+ + Phosphate | cytosol | - | WP_038056348.1 or WP_081914550.1 | -
1-octadecanoyl-sn-glycerol 3-phosphate O-acyltransferase (n-C18:0) | 1-octadecanoyl-sn-glycerol 3-phosphate + Octadecanoyl-ACP (n-C18:0ACP) => Acyl carrier protein + 1,2-dioctadecanoyl-sn-glycerol 3-phosphate | cytosol | 2.3.1.51 | WP_038057967.1 | -
CDP-diacylglycerol synthetase (n-C18:0) | CTP + H+ + 1,2-dioctadecanoyl-sn-glycerol 3-phosphate => CDP-1,2-dioctadecanoylglycerol + Diphosphate | cytosol | 2.7.7.41 | WP_038057935.1 | -
Phosphatidylglycerol synthase (n-C18:0) | CDP-1,2-dioctadecanoylglycerol + Glycerol 3-phosphate => CMP + H+ + Phosphatidylglycerophosphate (dioctadecanoyl, n-C18:0) | cytosol | 2.7.8.5 | - | -
Acylphosphatase (C18:0) | H2O + Octadecanoyl-phosphate (n-C18:0) => 2 H+ + Octadecanoate (n-C18:0) + Phosphate | cytosol | - | WP_038056271.1 | -
2-acyl-glycerophospho-ethanolamine acyltransferase (n-C18:0) | 2-Acyl-sn-glycero-3-phosphoethanolamine (n-C18:0) + ATP + Octadecanoate (n-C18:0) => AMP + Phosphatidylethanolamine (dioctadecanoyl, n-C18:0) + Diphosphate | cytosol | 2.3.1.40 | - | -
2-acyl-glycerophospho-glycerol acyltransferase (n-C18:0) | 2-Acyl-sn-glycero-3-phosphoglycerol (n-C18:0) + ATP + Octadecanoate (n-C18:0) => AMP + Phosphatidylglycerol (dioctadecanoyl, n-C18:0) + Diphosphate | cytosol | - | - | -
Acyl-(acyl carrier protein):phosphate acyltransferase (C18:1) | H+ + Cis-octadec-11-enoyl-[acyl-carrier protein] (n-C18:1) + Phosphate => Acyl carrier protein + Octadecanoyl-phosphate (n-C18:1) | cytosol | - | WP_038055619.1 | -
Acyl-phosphate:glycerol-3-phosphate acyltransferase (C18:1) | Glycerol 3-phosphate + Octadecanoyl-phosphate (n-C18:1) => 1-octadec-11-enoyl-sn-glycerol 3-phosphate + H+ + Phosphate | cytosol | - | WP_038056348.1 or WP_081914550.1 | -
1-octadec-7-enoyl-sn-glycerol 3-phosphate O-acyltransferase (n-C18:1) | 1-octadec-11-enoyl-sn-glycerol 3-phosphate + Cis-octadec-11-enoyl-[acyl-carrier protein] (n-C18:1) => Acyl carrier protein + 1,2-dioctadec-11-enoyl-sn-glycerol 3-phosphate | cytosol | 2.3.1.51 | WP_038057967.1 | -
CDP-diacylglycerol synthetase (n-C18:1) | CTP + H+ + 1,2-dioctadec-11-enoyl-sn-glycerol 3-phosphate => CDP-1,2-dioctadec-11-enoylglycerol + Diphosphate | cytosol | 2.7.7.41 | WP_038057935.1 | -
Phosphatidylglycerol synthase (n-C18:1) | CDP-1,2-dioctadec-11-enoylglycerol + Glycerol 3-phosphate => CMP + H+ + Phosphatidylglycerophosphate (dioctadec-11-enoyl, n-C18:1) | cytosol | 2.7.8.5 | - | -
Phosphatidylglycerol phosphate phosphatase (n-C18:1) | H2O + Phosphatidylglycerophosphate (dioctadec-11-enoyl, n-C18:1) => Phosphatidylglycerol (dioctadec-11-enoyl, n-C18:1) + Phosphate | cytosol | 3.1.3.27 | - | -
Acylphosphatase (C18:1) | H2O + Octadecanoyl-phosphate (n-C18:1) => 2 H+ + Octadecenoate (n-C18:1) + Phosphate | cytosol | - | WP_038056271.1 | -
Aldose reductase (acetol) | Acetol + H+ + Nicotinamide adenine dinucleotide - reduced => (R)-Propane-1,2-diol + Nicotinamide adenine dinucleotide | cytosol | - | - | -
Diacylglycerol kinase (n-C12:0) | 1,2-Diacyl-sn-glycerol (didodecanoyl, n-C12:0) + ATP => ADP + H+ + 1,2-didodecanoyl-sn-glycerol 3-phosphate | cytosol | - | WP_038056479.1 | -
CDP-diacylglycerol synthetase (n-C12:0) | CTP + H+ + 1,2-didodecanoyl-sn-glycerol 3-phosphate => CDP-1,2-didodecanoylglycerol + Diphosphate | cytosol | 2.7.7.41 | WP_038057935.1 | -
Phosphatidylglycerol synthase (n-C12:0) | CDP-1,2-didodecanoylglycerol + Glycerol 3-phosphate => CMP + H+ + Phosphatidylglycerophosphate (didodecanoyl, n-C12:0) | cytosol | 2.7.8.5 | - | -
Phosphatidylglycerol phosphate phosphatase (n-C14:0) | H2O + Phosphatidylglycerophosphate (didodecanoyl, n-C12:0) => Phosphatidylglycerol (didodecanoyl, n-C12:0) + Phosphate | cytosol | 3.1.3.27 | - | -
Diacylglycerol kinase (n-C14:0) | 1,2-Diacyl-sn-glycerol (ditetradecanoyl, n-C14:0) + ATP => ADP + H+ + 1,2-ditetradecanoyl-sn-glycerol 3-phosphate | cytosol | - | WP_038056479.1 | -
CDP-diacylglycerol synthetase (n-C14:0) | CTP + H+ + 1,2-ditetradecanoyl-sn-glycerol 3-phosphate => CDP-1,2-ditetradecanoylglycerol + Diphosphate | cytosol | 2.7.7.41 | WP_038057935.1 | -
CDP-Diacylglycerol pyrophostatase (n-C14:0) | CDP-1,2-ditetradecanoylglycerol + H2O => CMP + 2 H+ + 1,2-ditetradecanoyl-sn-glycerol 3-phosphate | cytosol | 3.6.1.26 | - | -
Diacylglycerol kinase (n-C14:1) | 1,2-Diacyl-sn-glycerol (ditetradec-7-enoyl, n-C14:1) + ATP => ADP + H+ + 1,2-ditetradec-7-enoyl-sn-glycerol 3-phosphate | cytosol | - | WP_038056479.1 | -
Diacylglycerol kinase (n-C16:0) | 1,2-Diacyl-sn-glycerol (dihexadecanoyl, n-C16:0) + ATP => ADP + H+ + 1,2-dihexadecanoyl-sn-glycerol 3-phosphate | cytosol | 2.7.1.107 | WP_038056479.1 | -
Diacylglycerol kinase (n-C16:1) | 1,2-Diacyl-sn-glycerol (dihexadec-9-enoyl, n-C16:1) + ATP => ADP + H+ + 1,2-dihexadec-9-enoyl-sn-glycerol 3-phosphate | cytosol | - | WP_038056479.1 | -
Diacylglycerol kinase (n-C18:0) | 1,2-Diacyl-sn-glycerol (dioctadecanoyl, n-C18:0) + ATP => ADP + H+ + 1,2-dioctadecanoyl-sn-glycerol 3-phosphate | cytosol | - | WP_038056479.1 | -
Diacylglycerol kinase (n-C18:1) | 1,2-Diacyl-sn-glycerol (dioctadec-11-enoyl, n-C18:1) + ATP => ADP + H+ + 1,2-dioctadec-11-enoyl-sn-glycerol 3-phosphate | cytosol | - | WP_038056479.1 | -
Glycerol-3-phosphate dehydrogenase (NAD) | Glycerol 3-phosphate + Nicotinamide adenine dinucleotide <=> Dihydroxyacetone phosphate + H+ + Nicotinamide adenine dinucleotide - reduced | cytosol | 1.1.1.94 | WP_038055631.1 | -
Phosphatidate phosphatase (periplasmic, n-C14:0) | H2O + 1,2-ditetradecanoyl-sn-glycerol 3-phosphate => 1,2-Diacyl-sn-glycerol (ditetradecanoyl, n-C14:0) + Phosphate | periplasm | - | - | -
Phosphatidate phosphatase (periplasmic, n-C14:1) | H2O + 1,2-ditetradec-7-enoyl-sn-glycerol 3-phosphate => 1,2-Diacyl-sn-glycerol (ditetradec-7-enoyl, n-C14:1) + Phosphate | periplasm | - | - | -
Phosphatidylglycerol phosphate phosphatase (periplasm, n-C18:0) | H2O + Phosphatidylglycerophosphate (dioctadecanoyl, n-C18:0) => Phosphatidylglycerol (dioctadecanoyl, n-C18:0) + Phosphate | periplasm | 3.1.3.27 | - | -
Cardiolipin synthase (periplasmic, n-C18:0) | 2 Phosphatidylglycerol (dioctadecanoyl, n-C18:0) <=> Cardiolipin (tetraoctadecanoyl, n-C18:0) + Glycerol | periplasm | - | WP_038059046.1 | -
Cardiolipin hydrolase (periplasm, n-C18:0) | Cardiolipin (tetraoctadecanoyl, n-C18:0) + H2O => H+ + 1,2-dioctadecanoyl-sn-glycerol 3-phosphate + Phosphatidylglycerol (dioctadecanoyl, n-C18:0) | periplasm | - | - | -
Phosphatidate phosphatase (periplasmic, n-C18:0) | H2O + 1,2-dioctadecanoyl-sn-glycerol 3-phosphate => 1,2-Diacyl-sn-glycerol (dioctadecanoyl, n-C18:0) + Phosphate | periplasm | - | - | -
Phospholipase A2 (phosphatidate, n-C18:0) (periplasm) | H2O + 1,2-dioctadecanoyl-sn-glycerol 3-phosphate => 1-octadecanoyl-sn-glycerol 3-phosphate + H+ + Octadecanoate (n-C18:0) | periplasm | 3.1.1.4 | - | -
Lysophospholipase L1 (2-acylglycerophosphotidate, n-C18:0) (periplasm) | 1-octadecanoyl-sn-glycerol 3-phosphate + H2O => Glycerol 3-phosphate + H+ + Octadecanoate (n-C18:0) | periplasm | 3.1.1.5 | - | -
Phospholipase A1 (phosphatidylglycerol, n-C18:0) (periplasm) | H2O + Phosphatidylglycerol (dioctadecanoyl, n-C18:0) => 2-Acyl-sn-glycero-3-phosphoglycerol (n-C18:0) + H+ + Octadecanoate (n-C18:0) | periplasm | - | - | -
Cardiolipin synthase (periplasmic, n-C12:0) | 2 Phosphatidylglycerol (didodecanoyl, n-C12:0) <=> Cardiolipin (tetradodecanoyl, n-C12:0) + Glycerol | periplasm | - | WP_038059046.1 | -
Cardiolipin hydrolase (periplasm, n-C12:0) | Cardiolipin (tetradodecanoyl, n-C12:0) + H2O => H+ + 1,2-didodecanoyl-sn-glycerol 3-phosphate + Phosphatidylglycerol (didodecanoyl, n-C12:0) | periplasm | - | - | -
Phosphatidate phosphatase (periplasmic, n-C12:0) | H2O + 1,2-didodecanoyl-sn-glycerol 3-phosphate => 1,2-Diacyl-sn-glycerol (didodecanoyl, n-C12:0) + Phosphate | periplasm | - | - | -
Cardiolipin synthase (periplasmic, n-C16:0) | 2 Phosphatidylglycerol (dihexadecanoyl, n-C16:0) <=> Cardiolipin (tetrahexadecanoyl, n-C16:0) + Glycerol | periplasm | - | WP_038059046.1 | -
Cardiolipin hydrolase (periplasm, n-C16:0) | Cardiolipin (tetrahexadecanoyl, n-C16:0) + H2O => H+ + 1,2-dihexadecanoyl-sn-glycerol 3-phosphate + Phosphatidylglycerol (dihexadecanoyl, n-C16:0) | periplasm | - | - | -
Phosphatidate phosphatase (periplasmic, n-C16:0) | H2O + 1,2-dihexadecanoyl-sn-glycerol 3-phosphate => 1,2-Diacyl-sn-glycerol (dihexadecanoyl, n-C16:0) + Phosphate | periplasm | 3.1.3.4 | - | -
Phospholipase A2 (phosphatidate, n-C16:0) (periplasm) | H2O + 1,2-dihexadecanoyl-sn-glycerol 3-phosphate => 1-hexadecanoyl-sn-glycerol 3-phosphate + H+ + Hexadecanoate (n-C16:0) | periplasm | 3.1.1.4 | - | -
Lysophospholipase L1 (2-acylglycerophosphotidate, n-C16:0) (periplasm) | 1-hexadecanoyl-sn-glycerol 3-phosphate + H2O => Glycerol 3-phosphate + H+ + Hexadecanoate (n-C16:0) | periplasm | 3.1.1.5 | - | -
Cardiolipin synthase (periplasmic, n-C16:1) | 2 Phosphatidylglycerol (dihexadec-9-enoyl, n-C16:1) <=> Cardiolipin (tetrahexadec-9-enoyl, n-C16:1) + Glycerol | periplasm | - | WP_038059046.1 | -
Cardiolipin hydrolase (periplasm, n-C16:1) | Cardiolipin (tetrahexadec-9-enoyl, n-C16:1) + H2O => H+ + 1,2-dihexadec-9-enoyl-sn-glycerol 3-phosphate + Phosphatidylglycerol (dihexadec-9-enoyl, n-C16:1) | periplasm | - | - | -
Phosphatidate phosphatase (periplasmic, n-C16:1) | H2O + 1,2-dihexadec-9-enoyl-sn-glycerol 3-phosphate => 1,2-Diacyl-sn-glycerol (dihexadec-9-enoyl, n-C16:1) + Phosphate | periplasm | - | - | -
Phospholipase A2 (phosphatidate, n-C16:1) (periplasm) | H2O + 1,2-dihexadec-9-enoyl-sn-glycerol 3-phosphate => 1-hexadec-9-enoyl-sn-glycerol 3-phosphate + H+ + Hexadecenoate (n-C16:1) | periplasm | - | - | -
Lysophospholipase L1 (2-acylglycerophosphotidate, n-C16:1) (periplasm) | 1-hexadec-9-enoyl-sn-glycerol 3-phosphate + H2O => Glycerol 3-phosphate + H+ + Hexadecenoate (n-C16:1) | periplasm | - | - | -
Cardiolipin synthase (periplasmic, n-C18:1) | 2 Phosphatidylglycerol (dioctadec-11-enoyl, n-C18:1) <=> Cardiolipin (tetraoctadec-11-enoyl, n-C18:1) + Glycerol | periplasm | - | WP_038059046.1 | -
Cardiolipin hydrolase (periplasm, n-C18:1) | Cardiolipin (tetraoctadec-11-enoyl, n-C18:1) + H2O => H+ + 1,2-dioctadec-11-enoyl-sn-glycerol 3-phosphate + Phosphatidylglycerol (dioctadec-11-enoyl, n-C18:1) | periplasm | - | - | -
Phosphatidate phosphatase (periplasmic, n-C18:1) | H2O + 1,2-dioctadec-11-enoyl-sn-glycerol 3-phosphate => 1,2-Diacyl-sn-glycerol (dioctadec-11-enoyl, n-C18:1) + Phosphate | periplasm | - | - | -
Phospholipase A2 (phosphatidate, n-C18:1) (periplasm) | H2O + 1,2-dioctadec-11-enoyl-sn-glycerol 3-phosphate => 1-octadec-11-enoyl-sn-glycerol 3-phosphate + H+ + Octadecenoate (n-C18:1) | periplasm | - | - | -
Lysophospholipase L1 (2-acylglycerophosphotidate, n-C18:1) (periplasm) | 1-octadec-11-enoyl-sn-glycerol 3-phosphate + H2O => Glycerol 3-phosphate + H+ + Octadecenoate (n-C18:1) | periplasm | - | - | -
Phospholipase A1 (phosphatidylethanolamine, n-C12:0) (periplasm) | H2O + Phosphatidylethanolamine (didodecanoyl, n-C12:0) => 2-Acyl-sn-glycero-3-phosphoethanolamine (n-C12:0) + Dodecanoate (n-C12:0) + H+ | periplasm | - | - | -
Phospholipase A1 (phosphatidylethanolamine, n-C14:0) (periplasm) | H2O + Phosphatidylethanolamine (ditetradecanoyl, n-C14:0) => 2-Acyl-sn-glycero-3-phosphoethanolamine (n-C14:0) + H+ + Tetradecanoate (n-C14:0) | periplasm | - | - | -
Phospholipase A1 (phosphatidylethanolamine, n-C14:1) (periplasm) | H2O + Phosphatidylethanolamine (ditetradec-7-enoyl, n-C14:1) => 2-Acyl-sn-glycero-3-phosphoethanolamine (n-C14:1) + H+ + Tetradecenoate (n-C14:1) | periplasm | - | - | -
Phospholipase A1 (phosphatidylethanolamine, n-C16:0) (periplasm) | H2O + Phosphatidylethanolamine (dihexadecanoyl, n-C16:0) => 2-Acyl-sn-glycero-3-phosphoethanolamine (n-C16:0) + H+ + Hexadecanoate (n-C16:0) | periplasm | 3.1.1.32 | - | -
Phospholipase A1 (phosphatidylethanolamine, n-C16:1) (periplasm) | H2O + Phosphatidylethanolamine (dihexadec-9enoyl, n-C16:1) => 2-Acyl-sn-glycero-3-phosphoethanolamine (n-C16:1) + H+ + Hexadecenoate (n-C16:1) | periplasm | - | - | -
Phospholipase A1 (phosphatidylethanolamine, n-C18:0) (periplasm) | H2O + Phosphatidylethanolamine (dioctadecanoyl, n-C18:0) => 2-Acyl-sn-glycero-3-phosphoethanolamine (n-C18:0) + H+ + Octadecanoate (n-C18:0) | periplasm | 3.1.1.32 | - | -
Phospholipase A1 (phosphatidylglycerol, n-C14:0) (periplasm) | H2O + Phosphatidylglycerol (ditetradecanoyl, n-C14:0) => 2-Acyl-sn-glycero-3-phosphoglycerol (n-C14:0) + H+ + Tetradecanoate (n-C14:0) | periplasm | - | - | -
Phospholipase A1 (phosphatidylglycerol, n-C14:1) (periplasm) | H2O + Phosphatidylglycerol (ditetradec-7-enoyl, n-C14:1) => 2-Acyl-sn-glycero-3-phosphoglycerol (n-C14:1) + H+ + Tetradecenoate (n-C14:1) | periplasm | - | - | -

Genes: WP_038055619.1, WP_038057967.1, WP_038056348.1, WP_081914550.1, WP_038056271.1, WP_038059046.1, WP_038056479.1, WP_038057935.1, WP_038055631.1